One subsystem of KBase model GCF_000025325.1, a genome-scale metabolic model of Haloterrigena turkmenica DSM 5511: 3 reactions and 1 gene.
The model file names no subsystems; reactions are grouped by the subsystem or pathway that their identifiers have in BiGG, VMH, KEGG or MetaCyc, so a group may be only a fragment of its pathway.

1. Geranylgeranyl-diphosphate:geranylgeranyl-diphosphate geranylgeranyltransferase, EC 2.5.1.32, 2.5.1.99
   2 Geranylgeranyl diphosphate → PPi + H+ + Prephytoene diphosphate  (cytosol)
   Genes: HTUR_RS13325
   KEGG R02065

2. prephytoene diphosphate:geranylgeranyl-diphosphate geranylgeranyltransferase, EC 2.5.1.32
   Prephytoene diphosphate → PPi + H+ + 15-cis-Phytoene  (cytosol)
   Genes: HTUR_RS13325
   KEGG R04218

3. prephytoene diphosphate:geranylgeranyl-diphosphate geranylgeranyltransferase, EC 2.5.1.32
   Prephytoene diphosphate → PPi + H+ + Phytoene  (cytosol)
   Genes: HTUR_RS13325
   KEGG R07270

Subsystem: Carotenoid biosynthesis